Organism: Pseudooceanicola spongiae. Proteins placed by automatic annotation (unreviewed entries).

Sub-pathway: glutaryl-CoA from L-lysine
Step 6 of 6: dihydrolipoyllysine-residue succinyltransferase (EC 2.3.1.61). Genes: odhB (F3W81_20240, A0A7L9WRN5)
  N(6)-[(R)-dihydrolipoyl]-L-lysyl-[protein] + succinyl-CoA = N(6)-[(R)-S(8)-succinyldihydrolipoyl]-L-lysyl-[protein] + CoA [RHEA:15213]

Pathway: L-lysine degradation via saccharopine pathway (amino-acid degradation) in Pseudooceanicola spongiae.
